A KEGG organism pathway
Organism: Kingella kingae (Prokaryotes > Bacteria > Betaproteobacteria > Kingella)
Projected from a reference pathway through KEGG orthologs, so not all of it need apply to this organism.
Only part of this genome's gene assignments is listed here.

Reaction sequence 1 (genes listed for only part of it)
1) Nitrate <=> Nitrite. Reaction R00798.
2) Nitrite => Nitric oxide. Nitric oxide + H2O + Ferricytochrome c <=> Nitrite + Ferrocytochrome c + H+ (R00783, EC 1.7.2.1). Catalysed by nitrite reductase (NO-forming): aniA (KKKWG1_1535). Alternatively: Nitric oxide + H2O + Oxidized azurin <=> Nitrite + Reduced azurin + H+ (R00785, EC 1.7.2.1). Catalysed by nitrite reductase (NO-forming): aniA.
3) Nitric oxide => Nitrous oxide. 2 Nitric oxide + 2 Ferrocytochrome c + 2 H+ <=> Nitrous oxide + 2 Ferricytochrome c + H2O (R00294, EC 1.7.2.5). Catalysed by nitric oxide reductase subunit B: norB (KKKWG1_1534).
4) Nitrous oxide => Nitrogen. Nitrogen + 2 Ferricytochrome c + H2O <=> Nitrous oxide + 2 Ferrocytochrome c + 2 H+ (R02804, EC 1.7.2.4). Catalysed by nitrous-oxide reductase: nosZ (KKKWG1_0619).

Further reactions
Ammonia => L-Glutamine. ATP + L-Glutamate + Ammonia <=> ADP + Orthophosphate + L-Glutamine (R00253, EC 6.3.1.2). Catalysed by glutamine synthetase: glnA (KKKWG1_1170).
L-Glutamate <=> Ammonia. L-Glutamate + NADP+ + H2O <=> 2-Oxoglutarate + Ammonia + NADPH + H+ (R00248, EC 1.4.1.13, 1.4.1.4). Catalysed by glutamate dehydrogenase (NADP+): gdhA (KKKWG1_0617); glutamate synthase (NADPH) large chain: gltB (KKKWG1_1168); glutamate synthase (NADPH) small chain: gltD (KKKWG1_1169).
L-Glutamine => L-Glutamate. 2 L-Glutamate + NADP+ <=> L-Glutamine + 2-Oxoglutarate + NADPH + H+ (R00114, EC 1.4.1.13). Catalysed by glutamate synthase (NADPH) large chain: gltB; glutamate synthase (NADPH) small chain: gltD.
CO2 => HCO3-. HCO3- + H+ <=> CO2 + H2O (R10092, EC 4.2.1.1). Catalysed by carbonic anhydrase: yvdA (KKKWG1_2134).
2-Nitropropane => Nitrite. Ethylnitronate + Oxygen + Reduced FMN <=> Acetaldehyde + Nitrite + FMN + H2O (R00025, EC 1.13.12.16). Catalysed by nitronate monooxygenase: KKKWG1_0903, ncd (KKKWG1_1297).

This pathway is Nitrogen metabolism - Kingella kingae.
KEGG pathway kki00910
Class: Metabolism > Energy metabolism
